Pyridoxal 5'-phosphate salvage in Vibrio thalassae

Class: Cofactor metabolism. Proteins placed by automatic annotation (unreviewed entries).

Sub-pathway: pyridoxal 5'-phosphate from pyridoxal
Step 1 of 1: pyridoxal kinase (EC 2.7.1.35). Genes: pdxY (VTH8203_00771, A0A240EGU4)
  pyridoxal + ATP = pyridoxal 5'-phosphate + ADP + H(+) [RHEA:10224]

Sub-pathway: pyridoxal 5'-phosphate from pyridoxine 5'-phosphate
Step 1 of 1: pyridoxal 5'-phosphate synthase (EC 1.4.3.5). Genes: pdxH (VTH8203_03168, A0A240ENH0)
  pyridoxine 5'-phosphate + O2 = pyridoxal 5'-phosphate + H2O2 [RHEA:15149]
  pyridoxamine 5'-phosphate + O2 + H2O = pyridoxal 5'-phosphate + H2O2 + NH4(+) [RHEA:15817]
